# ECM-receptor interaction - Lytechinus variegatus (green sea urchin)
KEGG pathway lvg04512
Organism: Lytechinus variegatus (green sea urchin) (Eukaryotes > Animals > other Deuterostomes > Echinoderms)
Projected from a reference pathway through KEGG orthologs, so not all of it need apply to this organism.
Class: Environmental Information Processing > Signaling molecules and interaction

Interactions and regulation (reference wiring, genes placed by orthology)
  Key: -> activation, -| inhibition, => induced expression, =| repressed expression, --- binding, -+- dissociation, ..> indirect effect, -/- lost interaction, ... state change.
  121429627 [COL4A]/121429798 [COL4A] -> 121425867 [ITGB1] group (121425867 [ITGB1], 121426396 [ITGB1], 121426622 [ITGB1], 446174 [ITGB1])
  121428529 [LAMC1] group (121428529 [LAMC1], 121428978 [LAMC1], 121431303 [LAMA1_2], 121431309 [LAMA1_2], 121430820 [LAMA3_5], 121410199 [LAMB2], 121410209 [LAMB2]) -> 121425867 [ITGB1] group
  121429627 [COL4A]/121429798 [COL4A] -> 121425867 [ITGB1] group
  121428529 [LAMC1] group -> 121425867 [ITGB1] group
  121422564 [TN] -> the complex of 121425848 [ITGA8] group (121425848 [ITGA8], 121426041 [ITGA8], 121426066 [ITGA8], 121426076 [ITGA8], 446176 [ITGA8]) + 121425867 [ITGB1] group
  the complex of 121423601 [FREM1_2]/121423672 [FREM1_2] + fras1 -> the complex of 121425848 [ITGA8] group + 121425867 [ITGB1] group
  121422276 [CHAD] -> 121425867 [ITGB1] group
  121428529 [LAMC1] group -> 121425867 [ITGB1] group
  121410965 [RELN] -> 121425867 [ITGB1] group
  121418969 [THBS1]/121415095 [THBS2S] -> 121425867 [ITGB1] group
  121429627 [COL4A]/121429798 [COL4A] -> 121425867 [ITGB1] group
  121422564 [TN] -> the complex of 121425942 [ITGA9]/121426004 [ITGA9] + 121425867 [ITGB1] group
  121429627 [COL4A]/121429798 [COL4A] -> the complex of 121425942 [ITGA9]/121426004 [ITGA9] + 121425867 [ITGB1] group
  121428529 [LAMC1] group -> the complex of 121425942 [ITGA9]/121426004 [ITGA9] + 121425867 [ITGB1] group
  121422564 [TN] -> 121406200 [ITGAV]
  121418969 [THBS1]/121415095 [THBS2S] -> 121406200 [ITGAV]
  121428529 [LAMC1] group -> 121411790 [SV2]/121420942 [SV2]/121422033 [SV2]
  121429627 [COL4A]/121429798 [COL4A] -> 121425867 [ITGB1] group
  121429627 [COL4A]/121429798 [COL4A] -> 121425867 [ITGB1] group
  121428529 [LAMC1] group -> 121425867 [ITGB1] group
  121422564 [TN] -> 121406200 [ITGAV]
  121429627 [COL4A]/121429798 [COL4A] -> 121406200 [ITGAV]
  121428529 [LAMC1] group -> 121406200 [ITGAV]
  121428529 [LAMC1] group -> dag1
  121427250 [AGRN] -> dag1
  121427289 [HSPG2] -> dag1
  121428529 [LAMC1] group -> the complex of 121426346 [ITGA7] + 121425867 [ITGB1] group
  hmmr is linked to Hyaluronic acid via Hyaluronic acid

Genes
  121429627: collagen alpha-5(IV) chain-like isoform X1 [K06237]
  121429798: collagen alpha-5(IV) chain-like [K06237]
  121431303: laminin subunit alpha-2-like [K05637]
  121431309: laminin subunit alpha-2-like [K05637]
  121430820: laminin subunit alpha-like isoform X1 [K06240]
  121410199: laminin subunit beta-1-like [K06243]
  121410209: laminin subunit beta-1-like [K06243]
  121428529: laminin subunit gamma-1-like [K05635]
  121428978: laminin subunit beta-1-like [K05635]
  121422276: chondroadherin-like [K06248]
  121410965: reelin-like [K06249; EC 3.4.21.-]
  121418969: thrombospondin-1-like isoform X1 [K16857]
  121415095: cartilage oligomeric matrix protein-like isoform X1 [K04659]
  121422564: fibronectin-like [K06252]
  fras1 (121431623): LOW QUALITY PROTEIN: extracellular matrix organizing protein FRAS1-like [K23379]
  121423601: FRAS1-related extracellular matrix protein 1-like [K23380]
  121423672: FRAS1-related extracellular matrix protein 1-like [K23380]
  121427250: agrin-like [K06254]
  121427289: basement membrane-specific heparan sulfate proteoglycan core protein-like [K06255]
  121426346: integrin alpha-6-like isoform X1 [K06583]
  121425848: integrin alpha-8-like [K06584]
  121426041: integrin alpha pat-2-like [K06584]
  121426066: integrin alpha-V-like [K06584]
  121426076: integrin alpha-V-like [K06584]
  446176: LOW QUALITY PROTEIN: integrin alpha-8 [K06584]
  121425942: integrin alpha-9-like isoform X1 [K06585]
  121426004: integrin alpha-9-like [K06585]
  121406200: integrin alpha-V-like [K06487]
  121425867: integrin beta-1-like [K05719]
  121426396: integrin beta-1-B-like [K05719]
  121426622: integrin beta-1-A-like [K05719]
  446174: integrin beta-1-B isoform X1 [K05719]
  121411790: LOW QUALITY PROTEIN: synaptic vesicle glycoprotein 2B-like [K06258]
  121420942: synaptic vesicle glycoprotein 2B-like [K06258]
  121422033: synaptic vesicle glycoprotein 2B-like [K06258]
  121430605: leucine-rich repeat transmembrane neuronal protein 1-like [K06261]
  dag1 (121411331): dystroglycan-like [K06265]
  hmmr (121413951): hyaluronan mediated motility receptor-like [K06267]
